Organism: Glycine max
Source: MapMan bin assignment (MapMan store resource 533)

Genes assigned to this bin (3):
- LOC100814371 (NADH dehydrogenase [ubiquinone] 1 alpha subcomplex subunit 6)
- LOC100499925 (uncharacterized LOC100499925)
- glyma.09g091000

MapMan bin: Cellular respiration > oxidative phosphorylation > NADH dehydrogenase complex > non-core modules > alpha subcomplex > component NDUFA6/B14
Identifier: 2.4.1.4.1.5
Parent bin: Cellular respiration > oxidative phosphorylation > NADH dehydrogenase complex > non-core modules > alpha subcomplex
